Organism: Oropetium thomaeum
Source: MapMan bin assignment (PLAZA 5.0)

Genes assigned to this bin (1):
- Ot_Chr5_g03381

MapMan bin: External stimuli response > symbiont > symbiosis signalling pathway > CCaMK-IPD3 kinase complex > component CCaMK
Identifier: 26.10.1.5.1
Parent bin: External stimuli response > symbiont > symbiosis signalling pathway > CCaMK-IPD3 kinase complex
